Methylamine degradation in Saccharopolyspora shandongensis

Class: One-carbon metabolism. Proteins placed by automatic annotation (unreviewed entries).

Other members. Genes: SAMN05216215_105615 (A0A1H3RMF2)
